Organism: Erigeron canadensis
Source: MapMan bin assignment (PLAZA 5.0)

Genes assigned to this bin (1):
- ECA238G0039

MapMan bin: Photosynthesis > photophosphorylation > photosystem II > repair and reassembly cycle > protease (FtsH1/5)
Identifier: 1.1.1.4.1
Parent bin: Photosynthesis > photophosphorylation > photosystem II > repair and reassembly cycle
